Protein homeostasis > ubiquitin-proteasome system > ubiquitin-fold protein conjugation > Cullin-based ubiquitylation complexes > CUL4-DDB1 E3 ubiquitin ligase complexes > substrate adaptor activities > COP1-SPA substrate adaptor subcomplex
Zostera marina, MapMan bin assignment (PLAZA 5.0)

Identifier: 19.2.2.8.3.4.4
Parent bin: Protein homeostasis > ubiquitin-proteasome system > ubiquitin-fold protein conjugation > Cullin-based ubiquitylation complexes > CUL4-DDB1 E3 ubiquitin ligase complexes > substrate adaptor activities
Child terms with annotated genes: Protein homeostasis > ubiquitin-proteasome system > ubiquitin-fold protein conjugation > Cullin-based ubiquitylation complexes > CUL4-DDB1 E3 ubiquitin ligase complexes > substrate adaptor activities > COP1-SPA substrate adaptor subcomplex > component COP1 (2); Protein homeostasis > ubiquitin-proteasome system > ubiquitin-fold protein conjugation > Cullin-based ubiquitylation complexes > CUL4-DDB1 E3 ubiquitin ligase complexes > substrate adaptor activities > COP1-SPA substrate adaptor subcomplex > regulator component SPA (2)

Protein homeostasis > ubiquitin-proteasome system > ubiquitin-fold protein conjugation > Cullin-based ubiquitylation complexes > CUL4-DDB1 E3 ubiquitin ligase complexes > substrate adaptor activities > COP1-SPA substrate adaptor subcomplex > component COP1 (2):
- Zosma03g17610
- Zosma05g29840

Protein homeostasis > ubiquitin-proteasome system > ubiquitin-fold protein conjugation > Cullin-based ubiquitylation complexes > CUL4-DDB1 E3 ubiquitin ligase complexes > substrate adaptor activities > COP1-SPA substrate adaptor subcomplex > regulator component SPA (2):
- Zosma05g03450
- Zosma01g23410
